Organism: Nomascus leucogenys. Proteins placed by automatic annotation (unreviewed entries).

Sub-pathway: (R)-mevalonate from acetyl-CoA
Step 2 of 3: hydroxymethylglutaryl-CoA synthase (EC 2.3.3.10). Genes: HMGCS2 (G1R086), HMGCS1 (A0A2I3GM62)
  acetoacetyl-CoA + acetyl-CoA + H2O = (3S)-3-hydroxy-3-methylglutaryl-CoA + CoA + H(+) [RHEA:10188]
Step 3 of 3: hydroxymethylglutaryl-CoA reductase (NADPH) (EC 1.1.1.34). Genes: HMGCR (G1QZ41)
  (R)-mevalonate + 2 NADP(+) + CoA = (3S)-3-hydroxy-3-methylglutaryl-CoA + 2 NADPH + 2 H(+) [RHEA:15989]

Pathway: (R)-mevalonate biosynthesis (metabolic intermediate biosynthesis) in Nomascus leucogenys.
